Pathway: Viral life cycle - HIV-1 - Maribacter sp. HTCC2170
KEGG pathway fbc03250
Organism: Maribacter sp. HTCC2170 (Prokaryotes > Bacteria > Bacteroidota > Maribacter)
The steps and any description are KEGG's general ones. This genome's genes are matched to them by orthology.
Class: Genetic Information Processing > Information processing in viruses

Genes:
- FB2170_01095: peptidyl-prolyl cis-trans isomerase [K03767; EC 5.2.1.8]
- FB2170_17346: peptidyl-prolyl cis-trans isomerase A [K03767; EC 5.2.1.8]
